AGORA2 Lactobacillus mali KCTC 3596 DSM 20444: Exchange/demand reaction
Organism: Lactobacillus mali KCTC 3596 DSM 20444
142 reactions and 118 genes.
Reactions are grouped by the subsystem they have in other AGORA2 strains.

1. Demand for ATP, Cytosolic (DM_atp_c_)
   ATP + Water -> ADP + proton + hydrogenphosphate  (cytoplasm)
   MetaNetX MNXR892

2. DNA replication (dreplication)
   -> DNA replication  (cytoplasm)
   Genes: FD00_RS08275 and FD00_RS09210 and FD00_RS07085 and unknown gene and (FD00_RS03240 or FD00_RS02385 or FD00_RS07140) and (FD00_RS04000 or FD00_RS11740) and FD00_RS08270 and FD00_RS07185 and (FD00_RS11960 or FD00_RS07270) and (FD00_RS06585 or FD00_RS03025) and FD00_RS07260 and FD00_RS07180 and FD00_RS09240 and FD00_RS06025 and FD00_RS07230 and FD00_RS07255 and FD00_RS07635 and unknown gene and FD00_RS07560 and FD00_RS05995 and FD00_RS03340 and FD00_RS06590 and FD00_RS09205

3. Protein biosynthesis (pbiosynthesis)
   -> Protein biosynthesis  (cytoplasm)
   Genes: FD00_RS04975 and FD00_RS04935 and FD00_RS06830 and FD00_RS06075 and FD00_RS05770 and FD00_RS11620 and FD00_RS06805 and FD00_RS06065 and FD00_RS06070 and FD00_RS06825 and FD00_RS07265 and FD00_RS09055 and FD00_RS06860 and FD00_RS08280 and FD00_RS06835 and FD00_RS07630 and FD00_RS02250 and FD00_RS06840 and FD00_RS02520 and FD00_RS07290 and FD00_RS06875 and (FD00_RS06100 or FD00_RS04165 or FD00_RS05060) and FD00_RS06780 and FD00_RS06125 and unknown gene and FD00_RS05795 and FD00_RS02255 and FD00_RS06820 and FD00_RS06850 and FD00_RS06790 and FD00_RS04005 and FD00_RS06785 and FD00_RS08805 and FD00_RS03495 and (FD00_RS06810 or FD00_RS02610) and FD00_RS04765 and FD00_RS05950 and FD00_RS06865 and FD00_RS06895 and FD00_RS07275 and FD00_RS09945 and FD00_RS04070 and FD00_RS06845 and (FD00_RS11130 or FD00_RS07080) and FD00_RS06605 and FD00_RS06855 and FD00_RS02425 and FD00_RS06800 and FD00_RS06755 and FD00_RS06715 and FD00_RS07525 and FD00_RS06740 and FD00_RS11135 and FD00_RS07540 and FD00_RS11170 and FD00_RS06750 and FD00_RS06880 and FD00_RS02530 and FD00_RS06760 and FD00_RS00585 and FD00_RS05270 and FD00_RS06600 and FD00_RS04015 and FD00_RS06120 and FD00_RS03330 and FD00_RS06795 and FD00_RS06710 and FD00_RS03335 and FD00_RS09925 and FD00_RS06610 and FD00_RS06870 and FD00_RS06815 and FD00_RS04020 and FD00_RS07595 and FD00_RS04980 and FD00_RS06900 and FD00_RS00445

4. RNA transcription (rtranscription)
   -> RNA transcription  (cytoplasm)
   Genes: FD00_RS07565 and unknown gene and FD00_RS10750 and FD00_RS08285 and FD00_RS07090 and FD00_RS07530 and FD00_RS10745 and FD00_RS06905 and (FD00_RS06910 or FD00_RS11195) and FD00_RS06745 and unknown gene and FD00_RS11095 and FD00_RS02375

Boundary reactions, cytoplasm, leaves the system: 2-(Hydroxymethyl)phenol; 4-Hydroxy-benzyl alcohol; 5-deoxyribose; Hydroquinone; Biotin; KDO(2)-lipid IV(A) with laurate; teichuronic acid (GlcA + GalNac, 45 repeating unit).

Boundary reactions, cytoplasm, both ways: 4,5-dihydroxy-2,3-pentanedione; Produced biomass; Peptidoglycan polymer (n-1 subunits).

Boundary reactions, extracellular, both ways: meso-2,6-Diaminoheptanedioate; 4-hydroxybenzoate; 5-Fluorouracil; L-cysteate(1-); Acetate; Acetaldehyde; N-acetyl-D-glucosamine; (R)-Acetoin; 2-Oxoglutarate; L-alanyl-L-aspartate; L-alanyl-L-glutamine; L-alanyl-L-glutamate; L-alanylglycine; L-alanyl-L-histidine; L-alanyl-L-leucine; L-alanyl-L-threonine; Allantoin; D-Arabinose; L-arabinose; Arbutin; L-arginine; L-asparagine; Biotin; butanesulfonate; benzoate; Benzamide; calcium(2+); Cadmium; cellobiose; L-cysteinylglycine; Chloride; Carbon dioxide; Co2+; cytosine; Cu2+; Dextrin; ethanesulfonate; Ethanol; 5-Fluorocytosine; Fe2+; Fe3+; Folate; Formate; D-Fructose; galactitol; D-Glucosamine; D-glucose; L-glutamine; L-glutamate; Glycyl-L-asparagine; Glycyl-L-aspartate; glycine betaine; Glycerol; Glycerol 3-phosphate; Gly-Cys; Glycyl-L-glutamine; Glycyl-L-glutamate; Glycylleucine; Glycyl-L-methionine; Glycylphenylalanine; Glycylproline; Glycyl-L-tyrosine; proton; Water; Hydrogen sulfide; hexanesulfonate; Hg2+; Hypoxanthine; L-isoleucine; Isethionic acid; potassium; D-lactate; L-lactate; L-leucine; L-lysine; L-malate; Maltose; Maltohexaose; maltotriose; D-Mannose; D-Methionine; L-methionine; L-methionyl-L-alanine; L-methionine-R-sulfoxide; L-Methionine Sulfoxide; magnesium; Mn2+; D-Mannitol; 3-(n-Morpholino)Propanesulfonic Acid; Menaquinone 7; methanesulfonate; Sodium; Ammonium; nickel; NMN; Nitrate; O2; octadecanoate (n-C18:0); Ornithine; Lead; L-phenylalanine; Protoheme; hydrogenphosphate; (R)-Pantothenate; L-proline; Putrescine; Ubiquinone-8; Riboflavin; Salicin; D-glucitol; L-serine; Siroheme; sulfate; Spermidine; Succinate; Sucrose; sulfoacetate; Taurine; Thiamin; Trehalose; L-tryptophan; tetradecanoate (n-C14:0); L-tyrosine; uracil; L-valine; Xanthine; aldehydo-D-xylose; Zinc.